adenosine deoxyribonucleotides de novo biosynthesis

Organism: Zea mays CML333
Source: MaizeGDB_E2P2_CML333 E2P2 pathway table (computationally predicted pathway/genome database)

Identifier: PWY-7227
Pathway class: Adenosine Deoxyribonucleotide De Novo Biosynthesis
Linked pathways: ADP -> adenosine ribonucleotides de novo biosynthesis
Evidence in the reference record: experimental

Summary (from the reference record of this pathway):
Once ADP is formed (see adenosine ribonucleotides de novo biosynthesis) it can be converted to the deoxy form, dADP (dADP), by the enzyme ribonucleoside diphosphate reductase. The enzyme can only accept ribonucleoside diphosphates, and is inacative with the mono- or triphosphate forms. dADP is phosphorylated to the DNA precursor dATP (dATP) by the broad-substrate range nucleoside diphosphate kinase.

Reactions in order:
1. ADP + a reduced thioredoxin => dADP + an oxidized thioredoxin + H2O (EC 1.17.4.1; ADPREDUCT-RXN)
   enzyme: ribonucleoside-diphosphate reductase, encoded by Zm00026ab078520, Zm00026ab274950, Zm00026ab283640, Zm00026ab378470, Zm00026ab382730, Zm00026ab416710
2. ATP + dADP => ADP + dATP (EC 2.7.4.6; DADPKIN-RXN)
   enzyme: nucleoside-diphosphate kinase, encoded by Zm00026ab023580, Zm00026ab091420, Zm00026ab184020, Zm00026ab301030, Zm00026ab348810, Zm00026ab412610

Genes (12): Zm00026ab078520, Zm00026ab274950, Zm00026ab283640, Zm00026ab378470, Zm00026ab382730, Zm00026ab416710, Zm00026ab023580, Zm00026ab091420, Zm00026ab184020, Zm00026ab301030, Zm00026ab348810, Zm00026ab412610
